L-threonine biosynthesis in candidate division MSBL1 archaeon SCGC-AAA261D19

Class: Amino-acid biosynthesis. Proteins placed by automatic annotation (unreviewed entries).

Sub-pathway: L-threonine from L-aspartate
Step 2 of 5: aspartate-semialdehyde dehydrogenase (EC 1.2.1.11). Genes: asd (AKJ43_01745, A0A133V7N8)
  L-aspartate 4-semialdehyde + phosphate + NADP(+) = 4-phospho-L-aspartate + NADPH + H(+) [RHEA:24284]
Step 5 of 5: threonine synthase (EC 4.2.3.1). Genes: AKJ43_01135 (A0A133V876)
  O-phospho-L-homoserine + H2O = L-threonine + phosphate [RHEA:10840]

Not placed at a step:
Other members. Genes: AKJ43_01130 (A0A133V890)
